EMBL GEMs Acinetobacter qingfengensis ANC 4671: Pentose phosphate pathway
Organism: Acinetobacter qingfengensis ANC 4671
7 reactions and 7 genes.
The model file names no subsystems; reactions are grouped by the subsystem or pathway that their identifiers have in BiGG, VMH, KEGG or MetaCyc, so a group may be only a fragment of its pathway.

1. Glucose 6 phosphate isomerase, EC 5.3.1.9
   D-Glucose 6-phosphate <=> Beta D glucose 6 phosphate  (cytosol)
   Genes: WP_070068419.1

2. Phosphogluconate dehydrogenase, EC 1.1.1.44
   6-Phospho-D-gluconate + Nicotinamide adenine dinucleotide phosphate => CO2 + Nicotinamide adenine dinucleotide phosphate - reduced + D-Ribulose 5-phosphate  (cytosol)

3. Ribulose 5-phosphate 3-epimerase, EC 5.1.3.1
   D-Ribulose 5-phosphate <=> D-Xylulose 5-phosphate  (cytosol)
   Genes: WP_070068398.1

4. Transketolase, EC 2.2.1.1
   Alpha-D-Ribose 5-phosphate + D-Xylulose 5-phosphate <=> Glyceraldehyde 3-phosphate + Sedoheptulose 7-phosphate  (cytosol)
   Genes: WP_070070133.1 or (WP_070068859.1 and WP_070068911.1)

5. Transaldolase, EC 2.2.1.2
   Glyceraldehyde 3-phosphate + Sedoheptulose 7-phosphate <=> D-Erythrose 4-phosphate + D-Fructose 6-phosphate  (cytosol)
   Genes: WP_070068896.1

6. Transketolase, EC 2.2.1.1
   D-Erythrose 4-phosphate + D-Xylulose 5-phosphate <=> D-Fructose 6-phosphate + Glyceraldehyde 3-phosphate  (cytosol)
   Genes: WP_070070133.1 or (WP_070068859.1 and WP_070068911.1)

7. Ribose-5-phosphate isomerase, EC 5.3.1.6
   Alpha-D-Ribose 5-phosphate <=> D-Ribulose 5-phosphate  (cytosol)
   Genes: WP_070068925.1